Organism: Elaeis guineensis
Source: MapMan bin assignment (PLAZA 5.0)

Feruroyl-coenzyme A transferase (3):
p5.00_sc00057_p0024, p5.00_sc00011_p0062, p5.00_sc00052_p0014

MapMan bin: Cell wall organisation > cutin and suberin > alkyl-hydrocinnamate biosynthesis
Identifier: 21.9.2
Parent bin: Cell wall organisation > cutin and suberin
Child terms with annotated genes: Cell wall organisation > cutin and suberin > alkyl-hydrocinnamate biosynthesis > feruroyl-coenzyme A transferase (3)
